3-deoxy-D-manno-octulosonate biosynthesis in Acidovorax delafieldii 2AN

Class: Carbohydrate biosynthesis. Proteins placed by automatic annotation (unreviewed entries).

Sub-pathway: 3-deoxy-D-manno-octulosonate from D-ribulose 5-phosphate
Step 2 of 3: 3-deoxy-8-phosphooctulonate synthase (EC 2.5.1.55). Genes: kdsA (AcdelDRAFT_1587, C5T3V7)
  D-arabinose 5-phosphate + phosphoenolpyruvate + H2O = 3-deoxy-alpha-D-manno-2-octulosonate-8-phosphate + phosphate [RHEA:14053]
